Photosynthesis > photophosphorylation > chlororespiration > NADH dehydrogenase-like (NDH) complex > subcomplex B > component PnsB4/NDF6
Hordeum vulgare, MapMan bin assignment (PLAZA 5.0)

Identifier: 1.1.8.1.3.4
Parent bin: Photosynthesis > photophosphorylation > chlororespiration > NADH dehydrogenase-like (NDH) complex > subcomplex B

Genes assigned to this bin (1):
- Horvu_MOREX_6H01G472800
